Dimethylallyl diphosphate biosynthesis in Paenibacillus typhae

Class: Isoprenoid biosynthesis. Proteins placed by automatic annotation (unreviewed entries).

Sub-pathway: dimethylallyl diphosphate from (2E)-4-hydroxy-3-methylbutenyl diphosphate
Step 1 of 1: 4-hydroxy-3-methylbut-2-enyl diphosphate reductase (EC 1.17.7.4). Genes: ispH (SAMN05216192_107137, A0A1G8MKS8)
  dimethylallyl diphosphate + 2 oxidized [2Fe-2S]-[ferredoxin] + H2O = (2E)-4-hydroxy-3-methylbut-2-enyl diphosphate + 2 reduced [2Fe-2S]-[ferredoxin] + 2 H(+) [RHEA:24825]
  isopentenyl diphosphate + 2 oxidized [2Fe-2S]-[ferredoxin] + H2O = (2E)-4-hydroxy-3-methylbut-2-enyl diphosphate + 2 reduced [2Fe-2S]-[ferredoxin] + 2 H(+) [RHEA:24488]
